Tetrahydrofolate interconversion in Varunaivibrio sulfuroxidans

Class: One-carbon metabolism. Proteins placed by automatic annotation (unreviewed entries).

Member: glycine hydroxymethyltransferase (EC 2.1.2.1); D-alanine 2-hydroxymethyltransferase (EC 2.1.2.7). Genes: glyA (EDD55_102300, A0A4R3JDY8)
  (6R)-5,10-methylene-5,6,7,8-tetrahydrofolate + glycine + H2O = (6S)-5,6,7,8-tetrahydrofolate + L-serine [RHEA:15481]
  (6R)-5,10-methylene-5,6,7,8-tetrahydrofolate + D-alanine + H2O = 2-methylserine + (6S)-5,6,7,8-tetrahydrofolate [RHEA:10064]
Member: methylenetetrahydrofolate reductase (NADH) (EC 1.5.1.54); methylenetetrahydrofolate reductase [NAD(P)H] (EC 1.5.1.20). Genes: EDD55_101271 (A0A4R3JJB0)
  (6S)-5-methyl-5,6,7,8-tetrahydrofolate + NAD(+) = (6R)-5,10-methylene-5,6,7,8-tetrahydrofolate + NADH + H(+) [RHEA:19821]
Member: formate--tetrahydrofolate ligase (EC 6.3.4.3). Genes: fhs (EDD55_10525, A0A4R3JCS2)
  (6S)-5,6,7,8-tetrahydrofolate + formate + ATP = (6R)-10-formyltetrahydrofolate + ADP + phosphate [RHEA:20221]
Member: methylenetetrahydrofolate dehydrogenase (NADP(+)) (EC 1.5.1.5); methenyltetrahydrofolate cyclohydrolase (EC 3.5.4.9). Genes: folD (EDD55_10191, A0A4R3JHE6)
  (6R)-5,10-methylene-5,6,7,8-tetrahydrofolate + NADP(+) = (6R)-5,10-methenyltetrahydrofolate + NADPH [RHEA:22812]
  (6R)-5,10-methenyltetrahydrofolate + H2O = (6R)-10-formyltetrahydrofolate + H(+) [RHEA:23700]
